Organism: Vaccinium macrocarpon
Source: MapMan bin assignment (PLAZA 5.0)

Manganese (1):
vmacro06882

Copper/zinc (7):
vmacro14390, vmacro03253, vmacro09132, vmacro05062, vmacro15268, vmacro08214, vmacro23265

MapMan bin: Redox homeostasis > enzymatic reactive oxygen scavenging > superoxide dismutase activities
Identifier: 10.2.1
Parent bin: Redox homeostasis > enzymatic reactive oxygen scavenging
Child terms with annotated genes: Redox homeostasis > enzymatic reactive oxygen scavenging > superoxide dismutase activities > manganese superoxide dismutase (MSD) (1); Redox homeostasis > enzymatic reactive oxygen scavenging > superoxide dismutase activities > copper/zinc superoxide dismutase (CSD) (7)
